Organism: Allium sativum
Source: MapMan bin assignment (PLAZA 5.0)

Genes assigned to this bin (2):
- Asa6G06613
- Asa2G01759

MapMan bin: Cell wall organisation > hemicellulose > arabinogalactan > modification > beta-1,3-galactosidase (GH43)
Identifier: 21.2.5.2.1
Parent bin: Cell wall organisation > hemicellulose > arabinogalactan > modification
